# Quorum sensing - Candidatus Micrarchaeum sp. A_DKE
KEGG pathway miy02024
Organism: Candidatus Micrarchaeum sp. A_DKE (Prokaryotes > Archaea > Microcaldota > Micrarchaeum)
The steps and any description are KEGG's general ones. This genome's genes are matched to them by orthology.
Only part of this genome's gene assignments is listed here.
Class: Cellular Processes > Cellular community - prokaryotes

Quorum sensing (QS) is a regulatory system that allows bacteria to share information about cell density and adjust gene expression accordingly. All QS bacteria produce and release chemical signal molecules called autoinducers (AIs) that increase in concentration as a function of cell density. The most commonly studied AIs belong to one of the following three categories: acylated homoserine lactones, also referred to as AI-1, used by Gram-negative bacteria; peptide signals, used by Gram-positive bacteria; and AI-2, used by both Gram-negative and Gram-positive bacteria. QS can be divided into at least 4 steps: production of AIs by the bacterial cell; release of AIs, either actively or passively, into the surrounding environment; recognition of AIs by specific receptors; and leading to changes in gene regulation once they exceed a threshold concentration. The processes controlled by QS include virulence, competence, conjugation, antibiotic production, motility, sporulation, and biofilm formation.

## Genes
Micr_00178: preprotein translocase subunit SecY [K03076]
Micr_00171: Signal recognition particle 54 kDa protein [K03106; EC 3.6.5.4]
